Fluorobenzoate degradation - Saccharothrix espanaensis
KEGG pathway sesp00364
Organism: Saccharothrix espanaensis (Prokaryotes > Bacteria > Actinomycetota > Saccharothrix)
Projected from a reference pathway through KEGG orthologs, so not all of it need apply to this organism.
Class: Metabolism > Xenobiotics biodegradation and metabolism

Reactions
  2-Bromomaleylacetate => 2-Maleylacetate. 2-Bromomaleylacetate + NADH + H+ <=> 2-Maleylacetate + NAD+ + Bromide (R07781, EC 1.3.1.32). Catalysed by maleylacetate reductase: BN6_46840.
  5-Fluoromuconolactone => 2-Maleylacetate. 5-Fluoromuconolactone + H2O <=> 2-Maleylacetate + Hydrofluoric acid (R08120, EC 3.1.1.45). Catalysed by carboxymethylenebutenolidase: BN6_01870.
  4-Fluoromuconolactone => 2-Maleylacetate. 4-Fluoromuconolactone + H2O <=> 2-Maleylacetate + Hydrofluoric acid (R08121, EC 3.1.1.45). Catalysed by carboxymethylenebutenolidase: BN6_01870.
